XMP biosynthesis via salvage pathway in Vibrio quintilis

Class: Purine metabolism. Proteins placed by automatic annotation (unreviewed entries).

Sub-pathway: XMP from xanthine
Step 1 of 1: xanthine phosphoribosyltransferase (EC 2.4.2.22); hypoxanthine phosphoribosyltransferase (EC 2.4.2.8). Genes: gpt (VQ7734_04253, A0A1M7Z0U8)
  XMP + diphosphate = xanthine + 5-phospho-alpha-D-ribose 1-diphosphate [RHEA:10800]
  IMP + diphosphate = hypoxanthine + 5-phospho-alpha-D-ribose 1-diphosphate [RHEA:17973]
  GMP + diphosphate = guanine + 5-phospho-alpha-D-ribose 1-diphosphate [RHEA:25424]
